UDP-alpha-D-glucuronate biosynthesis in Oceanispirochaeta crateris

Class: Nucleotide-sugar biosynthesis. Proteins placed by automatic annotation (unreviewed entries).

Sub-pathway: UDP-alpha-D-glucuronate from UDP-alpha-D-glucose
Step 1 of 1: UDP-glucose 6-dehydrogenase (EC 1.1.1.22). Genes: EXM22_02730 (A0A5C1QFW4)
  UDP-alpha-D-glucose + 2 NAD(+) + H2O = UDP-alpha-D-glucuronate + 2 NADH + 3 H(+) [RHEA:23596]
